Organism: Schrenkiella parvula
Source: MapMan bin assignment (PLAZA 5.0)

Metal cation transporter (1):
Sp2g13230

Metal cation transporter (5):
Sp2g23060, Sp7g25800, Sp7g25820, Sp7g25830, Sp7g25840

Iron cation transporter (4):
Sp1g18790, Sp1g37730, Sp3g22810, Sp5g31960

MapMan bin: Solute transport > carrier-mediated transport > VIT family
Identifier: 24.2.12
Parent bin: Solute transport > carrier-mediated transport
Child terms with annotated genes: Solute transport > carrier-mediated transport > VIT family > metal cation transporter (VIT) (1); Solute transport > carrier-mediated transport > VIT family > metal cation transporter (MEB) (5); Solute transport > carrier-mediated transport > VIT family > iron cation transporter (VTL) (4)
